Protein lipoylation via endogenous pathway in Falsochrobactrum shanghaiense

Class: Protein modification. Proteins placed by automatic annotation (unreviewed entries).

Sub-pathway: protein N(6)-(lipoyl)lysine from octanoyl-[acyl-carrier-protein]
Step 1 of 2: lipoyl(octanoyl) transferase (EC 2.3.1.181). Genes: lipB (DKP76_07480, A0A316JCI6)
  octanoyl-[ACP] + L-lysyl-[protein] = N(6)-octanoyl-L-lysyl-[protein] + holo-[ACP] + H(+) [RHEA:17665]
Step 2 of 2: lipoyl synthase (EC 2.8.1.8). Genes: lipA (DKP76_08745, A0A316JFB0)
  [[Fe-S] cluster scaffold protein carrying a second [4Fe-4S](2+) cluster] + N(6)-octanoyl-L-lysyl-[protein] + 2 oxidized [2Fe-2S]-[ferredoxin] + 2 S-adenosyl-L-methionine + 4 H(+) = [[Fe-S] cluster scaffold protein] + N(6)-[(R)-dihydrolipoyl]-L-lysyl-[protein] + 4 Fe(3+) + 2 hydrogen sulfide + 2 5'-deoxyadenosine + 2 L-methionine + 2 reduced [2Fe-2S]-[ferredoxin] [RHEA:16585]
